beta-Alanine metabolism - Acinetobacter defluvii
KEGG pathway adv00410
Organism: Acinetobacter defluvii (Prokaryotes > Bacteria > other Gammaproteobacteria > Acinetobacter)
Projected from a reference pathway through KEGG orthologs, so not all of it need apply to this organism.
Class: Metabolism > Metabolism of other amino acids

Reactions
* Propanoyl-CoA <=> Propenoyl-CoA. Electron-transferring flavoprotein + Propanoyl-CoA <=> Reduced electron-transferring flavoprotein + Propenoyl-CoA (R04432, EC 1.3.8.1). Catalysed by butyryl-CoA dehydrogenase: DJ533_09280.
* Propenoyl-CoA <=> 3-Hydroxypropionyl-CoA. 3-Hydroxypropionyl-CoA <=> Propenoyl-CoA + H2O (R03045, EC 4.2.1.17). Catalysed by enoyl-CoA hydratase: DJ533_09285; 3-hydroxyacyl-CoA dehydrogenase / enoyl-CoA hydratase / 3-hydroxybutyryl-CoA epimerase: DJ533_05770; 3-hydroxyacyl-CoA dehydrogenase / enoyl-CoA hydratase / 3-hydroxybutyryl-CoA epimerase / enoyl-CoA isomerase: fadB (DJ533_03940).
* 3-Oxopropanoate => Acetyl-CoA. 3-Oxopropanoate + CoA + NAD+ <=> Acetyl-CoA + CO2 + NADH + H+ (R00705, EC 1.2.1.18, 1.2.1.27). Catalysed by malonate-semialdehyde dehydrogenase (acetylating) / methylmalonate-semialdehyde dehydrogenase: DJ533_09265.
* 3-Oxopropanoate => Acetyl-CoA. 3-Oxopropanoate + CoA + NADP+ <=> Acetyl-CoA + CO2 + NADPH + H+ (R00706, EC 1.2.1.18). Catalysed by malonate-semialdehyde dehydrogenase (acetylating) / methylmalonate-semialdehyde dehydrogenase: DJ533_09265.
* beta-Alanine => Pantothenate. ATP + (R)-Pantoate + beta-Alanine <=> AMP + Diphosphate + Pantothenate (R02473, EC 6.3.2.1). Catalysed by pantoate--beta-alanine ligase: DJ533_15755.
* L-Aspartate => beta-Alanine. L-Aspartate <=> beta-Alanine + CO2 (R00489, EC 4.1.1.11). Catalysed by aspartate 1-decarboxylase: DJ533_06545.
* 3-Aminopropanal => beta-Alanine. 3-Aminopropanal + NAD+ + H2O <=> beta-Alanine + NADH + H+ (R00904, EC 1.2.1.3). Catalysed by aldehyde dehydrogenase (NAD+): DJ533_01705, DJ533_16225.
* 4-Aminobutyraldehyde => 4-Aminobutanoate. 4-Aminobutyraldehyde + NAD+ + H2O <=> 4-Aminobutanoate + NADH + H+ (R02549, EC 1.2.1.3). Catalysed by aldehyde dehydrogenase (NAD+): DJ533_01705, DJ533_16225.
